One subsystem of Gut microbiome atlas model msp_0788, a genome-scale metabolic model of unclassified Rhodospirillaceae (metagenomic species pangenome msp_0788): 3 reactions.
The model file names no subsystems; reactions are grouped by the subsystem or pathway that their identifiers have in BiGG, VMH, KEGG or MetaCyc, so a group may be only a fragment of its pathway.

- 2,4-Dihydroxyhept-2-enedioate => Pyruvate + 4-Oxobutanoate in the cytosol. rxn01203 (EC 4.1.2.-), no gene assigned.
- ATP + CoA + H+ + 4-Hydroxyphenylacetate => PPi + AMP + 4-Hydroxyphenylacetyl-CoA in the cytosol. 4-Hydroxyphenylacetate:CoA ligase (AMP-forming) (EC 6.2.1.30, 6.2.1.-), no gene assigned.
- NADH + H+ + 3,4-Dihydroxymandelaldehyde => NAD + 3,4-Dihydroxyphenylethyleneglycol in the cytosol. 3,4-Dihydroxyphenylethyleneglycol:NAD+ oxidoreductase (EC 1.1.1.1), no gene assigned.

Subsystem: Tyrosine metabolism